MapMan bin: Nucleotide metabolism > deoxynucleotides > catabolism > deoxyguanidine triphosphatase (VEN4)
Species: Avicennia marina
Database: MapMan bin assignment (PLAZA 5.0)
Identifier: 6.3.3.3
Parent bin: Nucleotide metabolism > deoxynucleotides > catabolism

Genes assigned to this bin (2):
- MSTRG.24015
- MSTRG.7895
